PpGpp biosynthesis in Actinomadura soli

Class: Purine metabolism. Proteins placed by automatic annotation (unreviewed entries).

Sub-pathway: ppGpp from GTP
Step 1 of 2: GTP diphosphokinase (EC 2.7.6.5). Genes: ETD83_38155 (A0A5C4J067)
  GTP + ATP = guanosine 3'-diphosphate 5'-triphosphate + AMP [RHEA:22088]
